A KEGG organism pathway
Organism: Rhodospirillum rubrum ATCC 11170 (Prokaryotes > Bacteria > Alphaproteobacteria > Rhodospirillum)
Genes are placed on KEGG's reference pathway by orthology. The organism may not use every step.

## Reaction sequence 1
(1) 3-Phospho-D-glycerate => 3-Phosphonooxypyruvate. 3-Phospho-D-glycerate + NAD+ <=> 3-Phosphonooxypyruvate + NADH + H+ (R01513, EC 1.1.1.95). Catalysed by D-3-phosphoglycerate dehydrogenase / 2-oxoglutarate reductase: Rru_A2456.
(2) 3-Phosphonooxypyruvate => O-Phospho-L-serine. O-Phospho-L-serine + 2-Oxoglutarate <=> 3-Phosphonooxypyruvate + L-Glutamate (R04173, EC 2.6.1.52). Catalysed by phosphoserine aminotransferase: Rru_A1104.
(3) O-Phospho-L-serine => L-Serine. O-Phospho-L-serine + H2O <=> L-Serine + Orthophosphate (R00582, EC 3.1.3.3). Catalysed by phosphoserine phosphatase: Rru_A0465.

## Reaction sequence 2 (genes listed for only part of it)
(1) Glycine => L-Serine. 5,10-Methylenetetrahydrofolate + Glycine + H2O <=> Tetrahydrofolate + L-Serine (R00945, EC 2.1.2.1). Catalysed by glycine hydroxymethyltransferase: Rru_A1142, Rru_A1827.
(2) L-Serine => Hydroxypyruvate. Reaction R00588. No gene is listed for this step.
(3) Hydroxypyruvate => D-Glycerate. Reaction R01388. No gene is listed for this step.
(4) D-Glycerate => 2-Phospho-D-glycerate. D-Glycerate + ATP <=> 2-Phospho-D-glycerate + ADP (R08572, EC 2.7.1.165). Catalysed by glycerate 2-kinase: Rru_A2464.
(5) 2-Phospho-D-glycerate <=> Phosphoenolpyruvate. 2-Phospho-D-glycerate <=> Phosphoenolpyruvate + H2O (R00658, EC 4.2.1.11). Catalysed by enolase 1/2/3: Rru_A1885.
(6) Phosphoenolpyruvate => Oxaloacetate. Reaction R00345. No gene is listed for this step.
(7) Oxaloacetate => (S)-Malate. (S)-Malate + NAD+ <=> Oxaloacetate + NADH + H+ (R00342, EC 1.1.1.37). Catalysed by malate dehydrogenase: Rru_A1210.
(8) (S)-Malate => L-Malyl-CoA. Reaction R01256. No gene is listed for this step.
(9) L-Malyl-CoA => Glyoxylate. L-Malyl-CoA <=> Acetyl-CoA + Glyoxylate (R00473, EC 4.1.3.24). Catalysed by malyl-CoA/(S)-citramalyl-CoA lyase: Rru_A0217.
(10) Glyoxylate => Glycine. Reaction R00588. No gene is listed for this step.

## Reaction sequence 3 (genes listed for only part of it)
(1) D-Ribulose 5-phosphate + Formaldehyde => D-arabino-Hex-3-ulose 6-phosphate. Reaction R05338. No gene is listed for this step.
(2) D-arabino-Hex-3-ulose 6-phosphate <=> D-Fructose 6-phosphate (R05339, EC 5.3.1.27). Catalysed by 6-phospho-3-hexuloisomerase: Rru_A1367.
(3) D-Fructose 6-phosphate => D-Fructose 1,6-bisphosphate. ATP + D-Fructose 6-phosphate <=> ADP + D-Fructose 1,6-bisphosphate (R00756, EC 2.7.1.11). Catalysed by ATP-dependent phosphofructokinase / diphosphate-dependent phosphofructokinase: Rru_A1047, Rru_A3407.
(4) D-Fructose 1,6-bisphosphate <=> D-Glyceraldehyde 3-phosphate. D-Fructose 1,6-bisphosphate <=> Glycerone phosphate + D-Glyceraldehyde 3-phosphate (R01068, EC 4.1.2.13). Catalysed by fructose-bisphosphate aldolase, class II: Rru_A0596; fructose-bisphosphate aldolase, class I: Rru_A1345, Rru_A2509.

## Further reactions
  Acetate <=> Acetyl phosphate. ATP + Acetate <=> ADP + Acetyl phosphate (R00315, EC 2.7.2.1). Catalysed by acetate kinase: Rru_A0920, Rru_A1379, Rru_A1467, Rru_A2998.
  Acetyl phosphate <=> Acetyl-CoA. Acetyl-CoA + Orthophosphate <=> CoA + Acetyl phosphate (R00230, EC 2.3.1.8). Catalysed by phosphate acetyltransferase: Rru_A1468; phosphate acetyltransferase: Rru_A1378, Rru_A2997.
  Acetate <=> Acetyl-CoA. ATP + Acetate + CoA <=> AMP + Diphosphate + Acetyl-CoA (R00235, EC 6.2.1.1). Catalysed by acetyl-CoA synthetase: Rru_A3575.
  (2R)-3-Sulfolactate => 3-Sulfopyruvate. (2R)-3-Sulfolactate + NAD+ <=> 3-Sulfopyruvate + NADH + H+ (R07136, EC 1.1.1.37). Catalysed by malate dehydrogenase: Rru_A1210.
  D-Fructose 1,6-bisphosphate => D-Fructose 6-phosphate. D-Fructose 1,6-bisphosphate + H2O <=> D-Fructose 6-phosphate + Orthophosphate (R00762, EC 3.1.3.11). Catalysed by fructose-1,6-bisphosphatase I / sedoheptulose-1,7-bisphosphatase: Rru_A2403; fructose-1,6-bisphosphatase II / sedoheptulose-1,7-bisphosphatase: Rru_A2409.
  CO2 <=> CO. CO + H2O + 2 Oxidized ferredoxin <=> CO2 + 2 Reduced ferredoxin + 2 H+ (R07157, EC 1.2.7.4). Catalysed by anaerobic carbon-monoxide dehydrogenase iron sulfur subunit: Rru_A1426; anaerobic carbon-monoxide dehydrogenase catalytic subunit: Rru_A1427.
  L-Serine => 5,10-Methylenetetrahydromethanopterin. L-Serine + 5,6,7,8-Tetrahydromethanopterin <=> 5,10-Methylenetetrahydromethanopterin + Glycine + H2O (R09099, EC 2.1.2.1). Catalysed by glycine hydroxymethyltransferase: Rru_A1142, Rru_A1827.
  2-Phospho-D-glycerate <=> 3-Phospho-D-glycerate (R01518, EC 5.4.2.12). Catalysed by 2,3-bisphosphoglycerate-independent phosphoglycerate mutase: Rru_A1234.
  CO2 => Formate. CO2 + Hydrogen <=> Formate (R12754, EC 1.17.98.5). Catalysed by formate dehydrogenase (hydrogenase) / hydrogen-dependent carbon dioxide reductase: Rru_A0324; FeS-containing electron transfer protein: Rru_A0309.
  Coenzyme F420 => Reduced coenzyme F420. Coenzyme F420 + Hydrogen <=> Reduced coenzyme F420 (R03025, EC 1.12.98.1). Catalysed by coenzyme F420 hydrogenase subunit beta: Rru_A0937.
  S-(Hydroxymethyl)glutathione => S-Formylglutathione. S-(Hydroxymethyl)glutathione + NAD+ <=> S-Formylglutathione + NADH + H+ (R06983, EC 1.1.1.284). Catalysed by S-(hydroxymethyl)glutathione dehydrogenase / alcohol dehydrogenase: Rru_A3405.
  S-Formylglutathione => Formate. S-Formylglutathione + H2O <=> Formate + Glutathione (R00527, EC 3.1.2.12). Catalysed by S-formylglutathione hydrolase: Rru_A3406.
  Trimethylamine N-oxide => Trimethylamine. Trimethylamine + 2 Ferricytochrome c + H2O <=> Trimethylamine N-oxide + 2 Ferrocytochrome c + 2 H+ (R02560, EC 1.7.2.3). Catalysed by trimethylamine-N-oxide reductase (cytochrome c): Rru_A1287.

## Other genes on the map
  Rru_A1283: Membrane-bound tetrahaem cytochrome TorC/YecK [K03532]
  Rru_A1284: Cytoplasmic chaperone TorD [K03533]

Name of this pathway: Methane metabolism - Rhodospirillum rubrum ATCC 11170
KEGG pathway rru00680
Class: Metabolism > Energy metabolism

Methane is metabolized principally by methanotrophs and methanogens in the global carbon cycle. Methanotrophs consume methane as the only source of carbon, while methanogens produce methane as a metabolic byproduct. Methylotrophs, which are microorganisms that can obtain energy for growth by oxidizing one-carbon compounds, such as methanol and methane, are situated between methanotrophs and methanogens. Methanogens can obtain energy for growth by converting a limited number of substrates to methane under anaerobic conditions. Three types of methanogenic pathways are known: CO2 to methane, methanol to methane, and acetate to methane. Methanogens use 2-mercaptoethanesulfonate (CoM; coenzyme M) as the terminal methyl carrier in methanogenesis and have four enzymes for CoM biosynthesis. Coenzyme B-Coenzyme M heterodisulfide reductase (Hdr), requiring for the final reaction steps of methanogenic pathway, is divided into two types: cytoplasmic HdrABC in most methanogens and membrane-bound HdrED in Methanosarcina species. In methanotrophs and methyltrophs methane is oxidized to form formaldehyde, which is at the diverging point for further oxidation to CO2 for energy source and assimilation for biosynthesis. There are three pathways that convert formaldehyde to C2 or C3 compounds: serine pathway, ribulose monophosphate pathway, and xylulose monophosphate pathway. The first two pathways are found in prokaryotes and the third is found in yeast. As a special case of methylotrophs, various amines can be used as carbon sources in trimethylamine metabolism.

## Modules complete in this genome
  Serine biosynthesis, glycerate-3P => serine (M00020)
